A KEGG organism pathway
Organism: Moschus berezovskii (Chinese forest musk deer) (Eukaryotes > Animals > Mammals > Artiodactyla)
Projected from a reference pathway through KEGG orthologs, so not all of it need apply to this organism.

Interactions and regulation (reference wiring, genes placed by orthology):
  TNF activates TNFRSF1A.
  TNFRSF1A activates NSMAF and TRADD.
  TRADD activates TRAF2.
  TRAF2 indirectly activates SPHK1/SPHK2.
  NSMAF activates SMPD2.
  Peroxynitrite indirectly activates SMPD1.
  Adenosine activates ADORA1/OPRD1.
  ADORA1/OPRD1 activates GNAI3/GNAI2/GNAI1.
  GNAI3/GNAI2/GNAI1 activates PLCB3 group (PLCB3, PLCB4, PLCB1, PLCB2).
  PLCB3 group indirectly activates PRKCE.
  PRKCE activates SPHK1/SPHK2.
  FCER1A/MS4A2/FCER1G binds FYN.
  FYN activates GAB2.
  GAB2 activates PIK3CB group (PIK3CB, PIK3CD, PIK3R3, PIK3R1, PIK3R2).
  PIK3CB group activates Phosphatidylinositol-3,4,5-trisphosphate.
  Phosphatidylinositol-3,4,5-trisphosphate activates PLD2/PLD1.
  PLD2/PLD1 activates SPHK1/SPHK2.
  N-Acylsphingosine activates CTSD, MAP3K5, PRKCZ and PPP2CB group (PPP2CB, PPP2CA, PPP2R1A, PPP2R1B, PPP2R2A, PPP2R2B, PPP2R2C, PPP2R3A, PPP2R3C, PPP2R3B, PPP2R5D, PPP2R5B, PPP2R5C, PPP2R5A, PPP2R5E, 129539208 [PPP2C], 129564222 [PPP2C], 129563803 [PPP2R1], 129563804 [PPP2R1], 129542474 [PPP2R2]).
  MAP3K5 activates MAPK8/MAPK9/MAPK10 and MAPK12 group (MAPK12, MAPK11, MAPK13, MAPK14, 129545108 [P38]).
  MAPK12 group indirectly activates BAX.
  MAPK12 group inhibits AKT2/AKT1/AKT3.
  AKT2/AKT1/AKT3 activates BCL2.
  BCL2 binds TP53.
  MAPK8/MAPK9/MAPK10 indirectly activates BAX.
  CTSD indirectly activates BID.
  BID activates BAX.
  PRKCZ inhibits AKT2/AKT1/AKT3.
  PPP2CB group inhibits AKT2/AKT1/AKT3 and BCL2 by dephosphorylation.
  KNG1 activates ADORA1/OPRD1.
  MAPK1/MAPK3 activates SPHK1/SPHK2.
  Sphingosine 1-phosphate activates S1PR1, S1PR2, S1PR3, S1PR4 and S1PR5.
  S1PR2 activates GNAI3/GNAI2/GNAI1, GNAQ and GNA12/GNA13.
  GNAI3/GNAI2/GNAI1 activates HRAS/KRAS/NRAS and PIK3CB group.
  HRAS/KRAS/NRAS activates RAF1.
  RAF1 activates MAP2K1/MAP2K2 by phosphorylation.
  MAP2K1/MAP2K2 activates MAPK1/MAPK3 by phosphorylation.
  PIK3CB group activates RAC1 group (RAC1, RAC2, RAC3, 129539810 [RAC1], 129554914 [RAC1]).
  Phosphatidylinositol-3,4,5-trisphosphate activates PDPK1.
  PDPK1 activates AKT2/AKT1/AKT3.
  AKT2/AKT1/AKT3 activates NOS3 by phosphorylation.
  NOS3 activates Nitric oxide.
  PLCB3 group activates D-myo-Inositol 1,4,5-trisphosphate and Diacylglycerol.
  Diacylglycerol activates PRKCA/PRKCB/PRKCG.
  GNAQ activates PLCB3 group.
  GNA12/GNA13 activates RHOA/129539448 [RHOA].
  RHOA/129539448 [RHOA] activates ROCK1/ROCK2.
  ROCK1/ROCK2 activates PTEN and NFKB1/RELA.
  S1PR1 activates GNAI3/GNAI2/GNAI1.
  S1PR5 activates GNAI3/GNAI2/GNAI1 and GNA12/GNA13.
  S1PR3 activates GNAI3/GNAI2/GNAI1, GNAQ and GNA12/GNA13.
  S1PR4 activates GNAI3/GNAI2/GNAI1 and GNA12/GNA13.

Genes:
  129536081: LOW QUALITY PROTEIN: serine palmitoyltransferase 3-like [K00654; EC 2.3.1.50]
  SPTLC3 (129556479): serine palmitoyltransferase 3 [K00654; EC 2.3.1.50]
  SPTLC1 (129557013): serine palmitoyltransferase 1 [K00654; EC 2.3.1.50]
  SPTLC2 (129563611): serine palmitoyltransferase 2 [K00654; EC 2.3.1.50]
  PIK3CB (129547146): phosphatidylinositol 4,5-bisphosphate 3-kinase catalytic subunit beta isoform isoform X1 [K00922; EC 2.7.1.153]
  PIK3CD (129551508): phosphatidylinositol 4,5-bisphosphate 3-kinase catalytic subunit delta isoform isoform X1 [K00922; EC 2.7.1.153]
  PTEN (129555578): phosphatidylinositol 3,4,5-trisphosphate 3-phosphatase and dual-specificity protein phosphatase PTEN [K01110; EC 3.1.3.16, 3.1.3.48, 3.1.3.67]
  PLD2 (129542392): phospholipase D2 isoform X1 [K01115; EC 3.1.4.4]
  PLD1 (129551706): phospholipase D1 [K01115; EC 3.1.4.4]
  CTSD (129548627): cathepsin D [K01379; EC 3.4.23.5]
  ACER2 (129557553): alkaline ceramidase 2 [K01441; EC 3.5.1.23]
  ACER1 (129558780): alkaline ceramidase 1 isoform X1 [K01441; EC 3.5.1.23]
  SGPL1 (129555744): sphingosine-1-phosphate lyase 1 [K01634; EC 4.1.2.27]
  BAX (129546572): apoptosis regulator BAX isoform X1 [K02159]
  BCL2 (129549902): apoptosis regulator Bcl-2 isoform X1 [K02161]
  NFKB1 (129562101): nuclear factor NF-kappa-B p105 subunit isoform X1 [K02580]
  PIK3R3 (129540801): phosphatidylinositol 3-kinase regulatory subunit gamma isoform X1 [K02649]
  PIK3R1 (129553207): phosphatidylinositol 3-kinase regulatory subunit alpha [K02649]
  PIK3R2 (129559156): phosphatidylinositol 3-kinase regulatory subunit beta [K02649]
  PRKCA (129544793): protein kinase C alpha type isoform X1 [K02677; EC 2.7.11.13]
  HRAS (129548597): GTPase HRas isoform X1 [K02833]
  TNF (129543262): tumor necrosis factor isoform X1 [K03156]
  TNFRSF1A (129535684): tumor necrosis factor receptor superfamily member 1A [K03158]
  TRADD (129547027): tumor necrosis factor receptor type 1-associated DEATH domain protein [K03171]
  TRAF2 (129539173): TNF receptor-associated factor 2 isoform X1 [K03173; EC 2.3.2.27]
  PPP2R1A (129546445): serine/threonine-protein phosphatase 2A 65 kDa regulatory subunit A alpha isoform [K03456]
  PPP2R1B (129554318): serine/threonine-protein phosphatase 2A 65 kDa regulatory subunit A beta isoform [K03456]
  129563803: serine/threonine-protein phosphatase 2A 65 kDa regulatory subunit A alpha isoform-like [K03456]
  129563804: serine/threonine-protein phosphatase 2A 65 kDa regulatory subunit A alpha isoform-like [K03456]
  KNG1 (129550727): kininogen-1 isoform X1 [K03898]
  OPRD1 (129537973): delta-type opioid receptor [K04213]
  ADORA1 (129551794): adenosine receptor A1 isoform X1 [K04265]
  S1PR1 (129541236): sphingosine 1-phosphate receptor 1 [K04288]
  S1PR3 (129557022): sphingosine 1-phosphate receptor 3 [K04290]
  S1PR2 (129559422): sphingosine 1-phosphate receptor 2 [K04292]
  S1PR4 (129559384): sphingosine 1-phosphate receptor 4 [K04293]
  S1PR5 (129559465): sphingosine 1-phosphate receptor 5 [K04295]
  GNA12 (129545783): guanine nucleotide-binding protein subunit alpha-12 isoform X1 [K04346]
  129542474: serine/threonine-protein phosphatase 2A 55 kDa regulatory subunit B alpha isoform-like [K04354]
  PPP2R2A (129556913): serine/threonine-protein phosphatase 2A 55 kDa regulatory subunit B alpha isoform isoform X1 [K04354]
  PPP2R2B (129559074): serine/threonine-protein phosphatase 2A 55 kDa regulatory subunit B beta isoform [K04354]
  PPP2R2C (129562057): protein phosphatase 2, regulatory subunit B, gamma [K04354]
  RAF1 (129547721): RAF proto-oncogene serine/threonine-protein kinase isoform X1 [K04366; EC 2.7.11.1]
  MAP2K1 (129562372): dual specificity mitogen-activated protein kinase kinase 1 isoform X1 [K04368; EC 2.7.12.2]
  MAP2K2 (129558523): dual specificity mitogen-activated protein kinase kinase 2 [K04369; EC 2.7.12.2]
  MAPK1 (129542485): mitogen-activated protein kinase 1 [K04371; EC 2.7.11.24]
  MAPK3 (129545501): mitogen-activated protein kinase 3 [K04371; EC 2.7.11.24]
  129539208: serine/threonine-protein phosphatase 2A catalytic subunit beta isoform-like [K04382; EC 3.1.3.16]
  PPP2CB (129549379): serine/threonine-protein phosphatase 2A catalytic subunit beta isoform [K04382; EC 3.1.3.16]
  PPP2CA (129558414): serine/threonine-protein phosphatase 2A catalytic subunit alpha isoform [K04382; EC 3.1.3.16]
  129564222: serine/threonine-protein phosphatase 2A catalytic subunit alpha isoform-like [K04382; EC 3.1.3.16]
  129539810: ras-related C3 botulinum toxin substrate 1-like [K04392]
  RAC1 (129545763): ras-related C3 botulinum toxin substrate 1 isoform X1 [K04392]
  129554914: ras-related C3 botulinum toxin substrate 1-like [K04392]
  MAP3K5 (129560696): mitogen-activated protein kinase kinase kinase 5 [K04426; EC 2.7.11.25]
  MAPK8 (129555633): mitogen-activated protein kinase 8 isoform X1 [K04440; EC 2.7.11.24]
  MAPK9 (129559467): mitogen-activated protein kinase 9 isoform X1 [K04440; EC 2.7.11.24]
  MAPK10 (129561625): mitogen-activated protein kinase 10 [K04440; EC 2.7.11.24]
  MAPK12 (129537071): mitogen-activated protein kinase 12 isoform X1 [K04441; EC 2.7.11.24]
  MAPK11 (129537073): mitogen-activated protein kinase 11 isoform X1 [K04441; EC 2.7.11.24]
  MAPK13 (129543604): mitogen-activated protein kinase 13 [K04441; EC 2.7.11.24]
  MAPK14 (129543888): mitogen-activated protein kinase 14 isoform X1 [K04441; EC 2.7.11.24]
  129545108: mitogen-activated protein kinase 14-like [K04441; EC 2.7.11.24]
  TP53 (129543141): cellular tumor antigen p53 [K04451]
  AKT2 (129546814): RAC-beta serine/threonine-protein kinase [K04456; EC 2.7.11.1]
  AKT1 (129550706): RAC-alpha serine/threonine-protein kinase [K04456; EC 2.7.11.1]
  AKT3 (129551602): RAC-gamma serine/threonine-protein kinase isoform X1 [K04456; EC 2.7.11.1]
  129539448: transforming protein RhoA-like [K04513]
  RHOA (129547838): transforming protein RhoA [K04513]
  ROCK1 (129549745): rho-associated protein kinase 1 isoform X1 [K04514; EC 2.7.11.39]
  GNAI3 (129541702): guanine nucleotide-binding protein G(i) subunit alpha-3 [K04630]
  GNAI2 (129547858): guanine nucleotide-binding protein G(i) subunit alpha-2 [K04630]
  GNAI1 (129552346): guanine nucleotide-binding protein G(i) subunit alpha-1 [K04630]
  GNAQ (129556766): guanine nucleotide-binding protein G(q) subunit alpha [K04634]
  GNA13 (129544787): guanine nucleotide-binding protein subunit alpha-13 [K04639]
  CERS1 (129559195): ceramide synthase 1 isoform X1 [K04710; EC 2.3.1.299]
  DEGS2 (129550647): sphingolipid delta(4)-desaturase/C4-monooxygenase DES2 isoform X1 [K04712; EC 1.14.19.17, 1.14.18.5]
  DEGS1 (129551651): sphingolipid delta(4)-desaturase DES1 [K04712; EC 1.14.19.17, 1.14.18.5]
  SGMS1 (129555584): phosphatidylcholine:ceramide cholinephosphotransferase 1 [K04714; EC 2.7.8.27, 2.7.8.48, 3.1.4.62]
  SGMS2 (129562211): phosphatidylcholine:ceramide cholinephosphotransferase 2 [K04714; EC 2.7.8.27, 2.7.8.48, 3.1.4.62]
  SGPP1 (129562822): sphingosine-1-phosphate phosphatase 1 [K04716; EC 3.1.3.114]
  SGPP2 (129538508): sphingosine-1-phosphate phosphatase 2 [K04717; EC 3.1.3.114]
  SPHK1 (129544690): sphingosine kinase 1 isoform X1 [K04718; EC 2.7.1.91]
  SPHK2 (129546581): sphingosine kinase 2 isoform X1 [K04718; EC 2.7.1.91]
  BID (129537261): BH3-interacting domain death agonist isoform X1 [K04726]
  RELA (129548767): transcription factor p65 [K04735]
  ABCC1 (129545404): multidrug resistance-associated protein 1 isoform X1 [K05665; EC 7.6.2.3]
  FYN (129561305): tyrosine-protein kinase Fyn isoform X1 [K05703; EC 2.7.10.2]
  PLCB3 (129548814): 1-phosphatidylinositol 4,5-bisphosphate phosphodiesterase beta-3 isoform X1 [K05858; EC 3.1.4.11]
  PLCB4 (129556526): 1-phosphatidylinositol 4,5-bisphosphate phosphodiesterase beta-4 isoform X1 [K05858; EC 3.1.4.11]
  PLCB1 (129556560): 1-phosphatidylinositol 4,5-bisphosphate phosphodiesterase beta-1 isoform X1 [K05858; EC 3.1.4.11]
  PLCB2 (129563187): 1-phosphatidylinositol 4,5-bisphosphate phosphodiesterase beta-2 isoform X1 [K05858; EC 3.1.4.11]
  PDPK1 (129545284): 3-phosphoinositide-dependent protein kinase 1 isoform X1 [K06276; EC 2.7.11.1]
  KRAS (129537164): GTPase KRas isoform X1 [K07827]
  NRAS (129541808): GTPase NRas [K07828]
  RAC2 (129536787): ras-related C3 botulinum toxin substrate 2 [K07860]
  RAC3 (129544591): ras-related C3 botulinum toxin substrate 3 [K07861]
  FCER1G (129541196): high affinity immunoglobulin epsilon receptor subunit gamma isoform X1 [K07983]
  FCER1A (129541109): high affinity immunoglobulin epsilon receptor subunit alpha [K08089]
  MS4A2 (129554210): high affinity immunoglobulin epsilon receptor subunit beta [K08090]
  GAB2 (129549043): GRB2-associated-binding protein 2 isoform X1 [K08091]
  PPP2R3A (129547508): serine/threonine-protein phosphatase 2A regulatory subunit B'' subunit alpha isoform X1 [K11583]
  PPP2R3C (129550514): serine/threonine-protein phosphatase 2A regulatory subunit B'' subunit gamma [K11583]
  PPP2R3B (129564509): serine/threonine-protein phosphatase 2A regulatory subunit B'' subunit beta isoform X1 [K11583]
  PPP2R5D (129543513): serine/threonine-protein phosphatase 2A 56 kDa regulatory subunit delta isoform [K11584]
  PPP2R5B (129548796): serine/threonine-protein phosphatase 2A 56 kDa regulatory subunit beta isoform isoform X1 [K11584]
  PPP2R5C (129550662): serine/threonine-protein phosphatase 2A 56 kDa regulatory subunit gamma isoform isoform X1 [K11584]
  PPP2R5A (129551253): serine/threonine-protein phosphatase 2A 56 kDa regulatory subunit alpha isoform [K11584]
  PPP2R5E (129563521): serine/threonine-protein phosphatase 2A 56 kDa regulatory subunit epsilon isoform isoform X1 [K11584]
  ASAH1 (129549335): acid ceramidase [K12348; EC 3.5.1.23]
  ASAH2 (129555587): neutral ceramidase [K12349; EC 3.5.1.23]
  SMPD1 (129554590): sphingomyelin phosphodiesterase [K12350; EC 3.1.4.12]
  SMPD2 (129561126): sphingomyelin phosphodiesterase 2 [K12351; EC 3.1.4.12]
  NOS3 (129552779): nitric oxide synthase, endothelial [K13242; EC 1.14.13.39]
  ROCK2 (129539650): rho-associated protein kinase 2 isoform X1 [K17388; EC 2.7.11.39]
  PRKCE (129539824): protein kinase C epsilon type [K18050; EC 2.7.11.13]
  PRKCZ (129551440): protein kinase C zeta type isoform X1 [K18952; EC 2.7.11.13]
  NSMAF (129560541): factor associated with neutral sphingomyelinase activation [K18953]
  PRKCB (129545462): protein kinase C beta type isoform X1 [K19662; EC 2.7.11.13]
  PRKCG (129546400): protein kinase C gamma type [K19663; EC 2.7.11.13]
  CERS5 (129537121): ceramide synthase 5 isoform X1 [K23727; EC 2.3.1.291]
  CERS6 (129538651): ceramide synthase 6 isoform X1 [K23727; EC 2.3.1.291]
  CERS2 (129540650): ceramide synthase 2 isoform X1 [K24621; EC 2.3.1.297]
  CERS4 (129559268): ceramide synthase 4 [K24621; EC 2.3.1.297]
  CERS3 (129550217): ceramide synthase 3 [K24622; EC 2.3.1.297, 2.3.1.298]

This pathway is Sphingolipid signaling pathway - Moschus berezovskii (Chinese forest musk deer).
KEGG pathway mbez04071
Class: Environmental Information Processing > Signal transduction
